Gut microbiome atlas model msp_1661: Cyanoamino acid metabolism
Organism: unclassified Acholeplasmatales (metagenomic species pangenome msp_1661)
3 reactions.
The model file names no subsystems; reactions are grouped by the subsystem or pathway that their identifiers have in BiGG, VMH, KEGG or MetaCyc, so a group may be only a fragment of its pathway.

reaction | equation | compartment | EC | gene rule | PMID
rxn01377: gamma-Amino-gamma-cyanobutanoate aminohydrolase | NH3 + L-Glutamate -> 2 H2O + H+ + 4-Amino-4-cyanobutanoic acid | cytosol | 3.5.5.1 | - | -
rxn02525: alpha-Aminopropiononitrile aminohydrolase | NH3 + Alanine -> 2 H2O + H+ + alpha-Aminopropiononitrile | cytosol | 3.5.5.1 | - | -
rxn09519: nitrilase | NH3 + L-Alanine -> 2 H2O + H+ + alpha-Aminopropiononitrile | cytosol | 3.5.5.1 | - | -